A KEGG organism pathway
Organism: Limnospira indica (Prokaryotes > Bacteria > Cyanobacteriota > Limnospira)
The steps and any description are KEGG's general ones. This genome's genes are matched to them by orthology.
Only part of this genome's gene assignments is listed here.

## Reaction sequence 1
(1) Acetyl-CoA <=> Acetyl phosphate. Acetyl-CoA + Orthophosphate <=> CoA + Acetyl phosphate (R00230, EC 2.3.1.8). Catalysed by phosphate acetyltransferase: pta (H2674_02050).
(2) Acetyl phosphate <=> Acetate. ATP + Acetate <=> ADP + Acetyl phosphate (R00315, EC 2.7.2.1). Catalysed by acetate kinase: H2674_20645.

## Further reactions
- Acetyl-CoA => Malonyl-CoA. ATP + Acetyl-CoA + HCO3- <=> ADP + Orthophosphate + Malonyl-CoA (R00742, EC 6.4.1.2). Catalysed by acetyl-CoA carboxylase, biotin carboxylase subunit: accC (H2674_16225); acetyl-CoA carboxylase carboxyl transferase subunit beta: accD (H2674_21145); acetyl-CoA carboxylase biotin carboxyl carrier protein: accB (H2674_15705).
- Fumarate <=> (S)-Malate. (S)-Malate <=> Fumarate + H2O (R01082, EC 4.2.1.2). Catalysed by fumarate hydratase, class II: fumC (H2674_13110).
- Acetyl-CoA => Pyruvate. 2 Reduced ferredoxin + Acetyl-CoA + CO2 + 2 H+ <=> 2 Oxidized ferredoxin + Pyruvate + CoA (R01196, EC 1.2.7.1). Catalysed by pyruvate-ferredoxin/flavodoxin oxidoreductase: nifJ (H2674_20070).
- Acetyl-CoA => Pyruvate. Pyruvate + CoA + Oxidized flavodoxin <=> Acetyl-CoA + CO2 + Reduced flavodoxin (R10866, EC 1.2.8.1). Catalysed by pyruvate-ferredoxin/flavodoxin oxidoreductase: nifJ.
- Phosphoenolpyruvate => Oxaloacetate. Orthophosphate + Oxaloacetate <=> H2O + Phosphoenolpyruvate + CO2 (R00345, EC 4.1.1.31). Catalysed by phosphoenolpyruvate carboxylase: ppc (H2674_01405).
- Oxaloacetate => (S)-Malate. (S)-Malate + NAD+ <=> Oxaloacetate + NADH + H+ (R00342, EC 1.1.1.37). Catalysed by malate dehydrogenase: mdh (H2674_13040).
- Isocitrate => cis-Aconitate. Isocitrate <=> cis-Aconitate + H2O (R01900, EC 4.2.1.3). Catalysed by aconitate hydratase 2 / 2-methylisocitrate dehydratase: acnB (H2674_14605).
- cis-Aconitate => Citrate. Citrate <=> cis-Aconitate + H2O (R01325, EC 4.2.1.3). Catalysed by aconitate hydratase 2 / 2-methylisocitrate dehydratase: acnB.
- 10-Formyltetrahydrofolate => 5,10-Methenyltetrahydrofolate. 5,10-Methenyltetrahydrofolate + H2O <=> 10-Formyltetrahydrofolate + H+ (R01655, EC 3.5.4.9). Catalysed by methylenetetrahydrofolate dehydrogenase (NADP+) / methenyltetrahydrofolate cyclohydrolase: folD (H2674_09700).
- 5,10-Methenyltetrahydrofolate => 5,10-Methylenetetrahydrofolate. 5,10-Methylenetetrahydrofolate + NADP+ <=> 5,10-Methenyltetrahydrofolate + NADPH (R01220, EC 1.5.1.5). Catalysed by methylenetetrahydrofolate dehydrogenase (NADP+) / methenyltetrahydrofolate cyclohydrolase: folD.
- Acetate => Acetyl-CoA. ATP + Acetate + CoA <=> AMP + Diphosphate + Acetyl-CoA (R00235, EC 6.2.1.1). Catalysed by acetyl-CoA synthetase: acs (H2674_21180).

This pathway is Carbon fixation pathways in prokaryotes - Limnospira indica.
KEGG pathway lix00720
Class: Metabolism > Energy metabolism

## Modules complete in this genome
- Phosphate acetyltransferase-acetate kinase pathway, acetyl-CoA => acetate (M00579)
